Gut microbiome atlas model msp_1255: Pentose and glucuronate interconversions
Organism: unclassified Faecalibacterium (metagenomic species pangenome msp_1255)
11 reactions.
The model file names no subsystems; reactions are grouped by the subsystem or pathway that their identifiers have in BiGG, VMH, KEGG or MetaCyc, so a group may be only a fragment of its pathway.

- UTP + Glucose-1-phosphate ⇌ PPi + UDP-glucose in the cytosol. UTP:alpha-D-glucose-1-phosphate uridylyltransferase (EC 2.7.7.9), no gene assigned.
- NAD + Xylose ⇌ NADH + H+ + D-Xylonolactone in the cytosol. D-xylose:NAD+ 1-oxidoreductase (EC 1.1.1.175, 1.1.1.121), no gene assigned.
- NADP + Xylose ⇌ NADPH + H+ + D-Xylonolactone in the cytosol. D-xylose:NADP+ 1-oxidoreductase (EC 1.1.1.179), no gene assigned.
- NADH + H+ + 2,5-Diketo-3-deoxy-D-gluconate → NAD + 2-keto-3-deoxygluconate in the cytosol. 2-Dehydro-3-deoxy-D-gluconate:NAD+ 5-oxidoreductase (EC 1.1.1.125, 1.1.1.127), no gene assigned.
- L-Xylulose 1-phosphate → Glycerone-phosphate + Glycolaldehyde in the cytosol. L-Xylulose 1-phosphate lactaldehyde-lyase (EC 4.1.2.19), no gene assigned.
- NAD + D-Altronate ⇌ NADH + H+ + D-Tagaturonate in the cytosol. D-Altronate:NAD+ 3-oxidoreductase (EC 1.1.1.58), no gene assigned.
- D-Galacturonate ⇌ D-Tagaturonate in the cytosol. D-Galacturonate ketol-isomerase (EC 5.3.1.12), no gene assigned.
- D-Mannonate → H2O + 2-keto-3-deoxygluconate in the cytosol. D-mannonate hydro-lyase (EC 4.2.1.8), no gene assigned.
- H2O + Digalacturonate → 2 D-Galacturonate in the cytosol. rxn05122 (EC 3.2.1.67), no gene assigned.
- H2O + Glucuronide → Alcohol + Glucuronate in the cytosol. beta-D-Glucuronoside glucuronosohydrolase (EC 3.2.1.31), no gene assigned.
- Glucuronate ⇌ D-Fructuronate in the cytosol. D-Glucuronate ketol-isomerase (EC 5.3.1.12), no gene assigned.